Purine metabolism - Halomicrobium sp. LC1Hm
KEGG pathway hall00230
Organism: Halomicrobium sp. LC1Hm (Prokaryotes > Archaea > Methanobacteriota > Halomicrobium)
Derived from the reference map by orthology, which does not show that the pathway is active here.
Class: Metabolism > Nucleotide metabolism

De novo purine biosynthesis, PRPP + glutamine => IMP (module M00048, complete in this genome):
1) 5-Phospho-alpha-D-ribose 1-diphosphate + L-Glutamine => 5-Phosphoribosylamine. 5-Phosphoribosylamine + Diphosphate + L-Glutamate <=> L-Glutamine + 5-Phospho-alpha-D-ribose 1-diphosphate + H2O (R01072, EC 2.4.2.14). Catalysed by amidophosphoribosyltransferase: purF (LC1Hm_1430).
2) 5-Phosphoribosylamine => 5'-Phosphoribosylglycinamide. ATP + 5-Phosphoribosylamine + Glycine <=> ADP + Orthophosphate + 5'-Phosphoribosylglycinamide (R04144, EC 6.3.4.13). Catalysed by phosphoribosylamine---glycine ligase: purD (LC1Hm_1503).
3) 5'-Phosphoribosylglycinamide => 5'-Phosphoribosyl-N-formylglycinamide. 10-Formyltetrahydrofolate + 5'-Phosphoribosylglycinamide <=> Tetrahydrofolate + 5'-Phosphoribosyl-N-formylglycinamide (R04325, EC 2.1.2.2). Catalysed by phosphoribosylglycinamide/phosphoribosylaminoimidazolecarboxamide formyltransferase: purNH (LC1Hm_2500).
4) 5'-Phosphoribosyl-N-formylglycinamide => 2-(Formamido)-N1-(5'-phosphoribosyl)acetamidine. ATP + 5'-Phosphoribosyl-N-formylglycinamide + L-Glutamine + H2O <=> ADP + Orthophosphate + 2-(Formamido)-N1-(5'-phosphoribosyl)acetamidine + L-Glutamate (R04463, EC 6.3.5.3). Catalysed by phosphoribosylformylglycinamidine synthase subunit PurS: purS (LC1Hm_0641); phosphoribosylformylglycinamidine synthase subunit PurQ / glutaminase: purQ (LC1Hm_0642); phosphoribosylformylglycinamidine synthase subunit PurL: purL (LC1Hm_1290).
5) 2-(Formamido)-N1-(5'-phosphoribosyl)acetamidine => Aminoimidazole ribotide. ATP + 2-(Formamido)-N1-(5'-phosphoribosyl)acetamidine <=> ADP + Orthophosphate + Aminoimidazole ribotide (R04208, EC 6.3.3.1). Catalysed by phosphoribosylformylglycinamidine cyclo-ligase: purM (LC1Hm_2090).
6) Aminoimidazole ribotide => 5-Carboxyamino-1-(5-phospho-D-ribosyl)imidazole. ATP + Aminoimidazole ribotide + HCO3- <=> ADP + Orthophosphate + 5-Carboxyamino-1-(5-phospho-D-ribosyl)imidazole (R07404, EC 6.3.4.18). Catalysed by 5-(carboxyamino)imidazole ribonucleotide synthase: purK (LC1Hm_1235).
7) 5-Carboxyamino-1-(5-phospho-D-ribosyl)imidazole <=> 1-(5-Phospho-D-ribosyl)-5-amino-4-imidazolecarboxylate (R07405, EC 5.4.99.18). Catalysed by 5-(carboxyamino)imidazole ribonucleotide mutase: purE (LC1Hm_1237).
8) 1-(5-Phospho-D-ribosyl)-5-amino-4-imidazolecarboxylate <=> 1-(5'-Phosphoribosyl)-5-amino-4-(N-succinocarboxamide)-imidazole. ATP + 1-(5-Phospho-D-ribosyl)-5-amino-4-imidazolecarboxylate + L-Aspartate <=> ADP + Orthophosphate + 1-(5'-Phosphoribosyl)-5-amino-4-(N-succinocarboxamide)-imidazole (R04591, EC 6.3.2.6). Catalysed by phosphoribosylaminoimidazole-succinocarboxamide synthase: purC (LC1Hm_0636).
9) 1-(5'-Phosphoribosyl)-5-amino-4-(N-succinocarboxamide)-imidazole <=> 1-(5'-Phosphoribosyl)-5-amino-4-imidazolecarboxamide. 1-(5'-Phosphoribosyl)-5-amino-4-(N-succinocarboxamide)-imidazole <=> Fumarate + 1-(5'-Phosphoribosyl)-5-amino-4-imidazolecarboxamide (R04559, EC 4.3.2.2). Catalysed by adenylosuccinate lyase: purB (LC1Hm_2503).
10) 1-(5'-Phosphoribosyl)-5-amino-4-imidazolecarboxamide => 1-(5'-Phosphoribosyl)-5-formamido-4-imidazolecarboxamide. 10-Formyltetrahydrofolate + 1-(5'-Phosphoribosyl)-5-amino-4-imidazolecarboxamide <=> Tetrahydrofolate + 1-(5'-Phosphoribosyl)-5-formamido-4-imidazolecarboxamide (R04560, EC 2.1.2.3). Catalysed by phosphoribosylglycinamide/phosphoribosylaminoimidazolecarboxamide formyltransferase: purNH.
11) 1-(5'-Phosphoribosyl)-5-formamido-4-imidazolecarboxamide <=> IMP. IMP + H2O <=> 1-(5'-Phosphoribosyl)-5-formamido-4-imidazolecarboxamide (R01127, EC 3.5.4.10). Catalysed by IMP cyclohydrolase: purO (LC1Hm_0096).

Adenine ribonucleotide biosynthesis, IMP => ADP,ATP (module M00049, complete in this genome):
1) IMP => N6-(1,2-Dicarboxyethyl)-AMP. GTP + IMP + L-Aspartate <=> GDP + Orthophosphate + N6-(1,2-Dicarboxyethyl)-AMP (R01135, EC 6.3.4.4). Catalysed by adenylosuccinate synthase: purA2 (LC1Hm_3201), purA (LC1Hm_1652).
2) N6-(1,2-Dicarboxyethyl)-AMP => AMP. N6-(1,2-Dicarboxyethyl)-AMP <=> Fumarate + AMP (R01083, EC 4.3.2.2). Catalysed by adenylosuccinate lyase: purB.
3) AMP <=> ADP. ATP + AMP <=> 2 ADP (R00127, EC 2.7.4.3). Catalysed by adenylate kinase: adk (LC1Hm_0992); adenylate kinase: fap7 (LC1Hm_1734).
4) ADP <=> ATP. ATP + NDP <=> ADP + Nucleoside triphosphate (R00331, EC 2.7.4.6). Catalysed by nucleoside-diphosphate kinase: ndk (LC1Hm_1968).

Deoxyribonucleotide biosynthesis, ADP/GDP/CDP/UDP => dATP/dGTP/dCTP/dUTP (module M00053, complete in this genome):
1) ADP => dADP. dADP + Thioredoxin disulfide + H2O <=> Thioredoxin + ADP (R02017, EC 1.17.4.1). Catalysed by ribonucleoside-diphosphate reductase alpha chain: nrdA (LC1Hm_1064); ribonucleoside-diphosphate reductase beta chain: nrdF (LC1Hm_1807).
2) dADP <=> dATP. ATP + dADP <=> ADP + dATP (R01137, EC 2.7.4.6). Catalysed by nucleoside-diphosphate kinase: ndk.
3) New starting compound: GDP => dGDP. dGDP + Thioredoxin disulfide + H2O <=> GDP + Thioredoxin (R02019, EC 1.17.4.1). Catalysed by ribonucleoside-diphosphate reductase alpha chain: nrdA; ribonucleoside-diphosphate reductase beta chain: nrdF.
4) dGDP <=> dGTP. ATP + dGDP <=> ADP + dGTP (R01857, EC 2.7.4.6). Catalysed by nucleoside-diphosphate kinase: ndk.
5) New starting compound: CDP => dCDP. dCDP + Thioredoxin disulfide + H2O <=> Thioredoxin + CDP (R02024, EC 1.17.4.1). Catalysed by ribonucleoside-diphosphate reductase alpha chain: nrdA; ribonucleoside-diphosphate reductase beta chain: nrdF.
6) dCDP => dCTP. ATP + dCDP <=> ADP + dCTP (R02326, EC 2.7.4.6). Catalysed by nucleoside-diphosphate kinase: ndk.
7) New starting compound: UDP => dUDP. dUDP + Thioredoxin disulfide + H2O <=> Thioredoxin + UDP (R02018, EC 1.17.4.1). Catalysed by ribonucleoside-diphosphate reductase alpha chain: nrdA; ribonucleoside-diphosphate reductase beta chain: nrdF.
8) dUDP => dUTP. ATP + dUDP <=> ADP + dUTP (R02331, EC 2.7.4.6). Catalysed by nucleoside-diphosphate kinase: ndk.

Guanine ribonucleotide biosynthesis, IMP => GDP,GTP (module M00050, partly present):
1) IMP => Xanthosine 5'-phosphate. IMP + NAD+ + H2O <=> Xanthosine 5'-phosphate + NADH + H+ (R01130, EC 1.1.1.205). Catalysed by IMP dehydrogenase: guaB (LC1Hm_1461).
2) Xanthosine 5'-phosphate => GMP. ATP + Xanthosine 5'-phosphate + Ammonia <=> AMP + Diphosphate + GMP (R01230, EC 6.3.5.2). Catalysed by GMP synthase (glutamine-hydrolysing): guaA3 (LC1Hm_2588), guaA (LC1Hm_0118), guaA2 (LC1Hm_0613). Alternatively: ATP + Xanthosine 5'-phosphate + L-Glutamine + H2O <=> AMP + Diphosphate + GMP + L-Glutamate (R01231, EC 6.3.5.2). Catalysed by GMP synthase (glutamine-hydrolysing): guaA3, guaA, guaA2.
3) GMP <=> GDP. Reaction R00332. No gene is listed for this step.
4) GDP <=> GTP. ATP + GDP <=> ADP + GTP (R00330, EC 2.7.4.6). Catalysed by nucleoside-diphosphate kinase: ndk.

Further reactions:
* IMP => Inosine. IMP + H2O <=> Inosine + Orthophosphate (R01126, EC 3.1.3.5). Catalysed by 5'/3'-nucleotidase: surE (LC1Hm_1464).
* AMP => Adenosine. AMP + H2O <=> Adenosine + Orthophosphate (R00183, EC 3.1.3.5). Catalysed by 5'/3'-nucleotidase: surE.
* GMP => Guanosine. GMP + H2O <=> Guanosine + Orthophosphate (R01227, EC 3.1.3.5). Catalysed by 5'/3'-nucleotidase: surE.
* Guanosine <=> Guanine. Guanosine + Orthophosphate <=> Guanine + alpha-D-Ribose 1-phosphate (R02147, EC 2.4.2.15). Catalysed by guanosine phosphorylase: udp (LC1Hm_0785).
* D-Ribose 5-phosphate => 5-Phospho-alpha-D-ribose 1-diphosphate. ATP + D-Ribose 5-phosphate <=> AMP + 5-Phospho-alpha-D-ribose 1-diphosphate (R01049, EC 2.7.6.1). Catalysed by ribose-phosphate pyrophosphokinase: prsA (LC1Hm_0093).
* 1-(5'-Phosphoribosyl)-5-amino-4-imidazolecarboxamide <=> 5-Amino-4-imidazolecarboxyamide. 1-(5'-Phosphoribosyl)-5-amino-4-imidazolecarboxamide + Diphosphate <=> 5-Amino-4-imidazolecarboxyamide + 5-Phospho-alpha-D-ribose 1-diphosphate (R04378, EC 2.4.2.7). Catalysed by adenine phosphoribosyltransferase: apt (LC1Hm_2218).
* dAMP <=> dADP. ATP + dAMP <=> ADP + dADP (R01547, EC 2.7.4.3). Catalysed by adenylate kinase: adk; adenylate kinase: fap7.
* dAMP <=> Deoxyadenosine. dAMP + H2O <=> Deoxyadenosine + Orthophosphate (R02088, EC 3.1.3.5). Catalysed by 5'/3'-nucleotidase: surE.
* AMP <=> Adenine. AMP + Diphosphate <=> Adenine + 5-Phospho-alpha-D-ribose 1-diphosphate (R00190, EC 2.4.2.7). Catalysed by adenine phosphoribosyltransferase: apt.
* Xanthosine 5'-phosphate => Xanthosine. Xanthosine 5'-phosphate + H2O <=> Xanthosine + Orthophosphate (R02719, EC 3.1.3.5). Catalysed by 5'/3'-nucleotidase: surE.
* (S)-Ureidoglycolate <=> Urea + Glyoxylate. (S)-Ureidoglycolate <=> Glyoxylate + Urea (R00776, EC 4.3.2.3). Catalysed by ureidoglycolate lyase: LC1Hm_4125.
* ADP => P1,P4-Bis(5'-adenosyl)tetraphosphate. ADP + ATP <=> Orthophosphate + P1,P4-Bis(5'-adenosyl)tetraphosphate (R00126, EC 2.7.7.53). Catalysed by ATP adenylyltransferase: hit2 (LC1Hm_0802).
* ATP => 3',5'-Cyclic AMP. ATP <=> 3',5'-Cyclic AMP + Diphosphate (R00089, EC 4.6.1.1). Catalysed by adenylate cyclase, class 2: cyaB (LC1Hm_1513).
* 3',5'-Cyclic AMP => AMP. 3',5'-Cyclic AMP + H2O <=> AMP (R00191, EC 3.1.4.53). Catalysed by 3',5'-cyclic-AMP phosphodiesterase: LC1Hm_2649.
* dGTP => dGMP. dGTP + H2O <=> dGMP + Diphosphate (R01855, EC 3.6.1.-). Catalysed by XTP/dITP diphosphohydrolase: rdgB (LC1Hm_0388).
* dGMP <=> Deoxyguanosine. dGMP + H2O <=> Deoxyguanosine + Orthophosphate (R01968, EC 3.1.3.5). Catalysed by 5'/3'-nucleotidase: surE.
* N6-Succino-2-amino-2'-deoxyadenylate => dZMP. N6-Succino-2-amino-2'-deoxyadenylate <=> dZMP + Fumarate (R12851, EC 4.3.2.2). Catalysed by adenylosuccinate lyase: purB.
* dZDP => dZTP. dZDP + ATP <=> dZTP + ADP (R12853, EC 2.7.4.6). Catalysed by nucleoside-diphosphate kinase: ndk.
* GTP => 3',5'-Cyclic GMP. GTP <=> 3',5'-Cyclic GMP + Diphosphate (R00434, EC 4.6.1.1). Catalysed by adenylate cyclase, class 2: cyaB.
* IDP <=> ITP. ATP + IDP <=> ADP + ITP (R00722, EC 2.7.4.6). Catalysed by nucleoside-diphosphate kinase: ndk.
* ITP => IMP. ITP + H2O <=> IMP + Diphosphate (R00720, EC 3.6.1.66). Catalysed by XTP/dITP diphosphohydrolase: rdgB.
* ADP-ribose => D-Ribose 5-phosphate. ADP-ribose + H2O <=> AMP + D-Ribose 5-phosphate (R01054, EC 3.6.1.13, 3.6.1.-). Catalysed by ADP-ribose diphosphatase: nudF (LC1Hm_0964), nudF2 (LC1Hm_3138), nudF3 (LC1Hm_3139).
* alpha-D-Ribose 1-phosphate <=> D-Ribose 5-phosphate (R01057, EC 5.4.2.2, 5.4.2.7). Catalysed by phosphomannomutase / phosphoglucomutase: manB (LC1Hm_0288); phosphopentomutase: manB4 (LC1Hm_2084).
* XTP => Xanthosine 5'-phosphate. XTP + H2O <=> Xanthosine 5'-phosphate + Diphosphate (R02720, EC 3.6.1.66). Catalysed by XTP/dITP diphosphohydrolase: rdgB.
* dIDP <=> dITP. ATP + dIDP <=> ADP + dITP (R03530, EC 2.7.4.6). Catalysed by nucleoside-diphosphate kinase: ndk.
* dITP => 2'-Deoxyinosine 5'-phosphate. dITP + H2O <=> 2'-Deoxyinosine 5'-phosphate + Diphosphate (R03531, EC 3.6.1.66). Catalysed by XTP/dITP diphosphohydrolase: rdgB.
* 3'-AMP => Adenosine. 3'-AMP + H2O <=> Adenosine + Orthophosphate (R01562, EC 3.1.3.6). Catalysed by 5'/3'-nucleotidase: surE.
* Guanosine 3'-phosphate => Guanosine. Guanosine 3'-phosphate + H2O <=> Guanosine + Orthophosphate (R02148, EC 3.1.3.6). Catalysed by 5'/3'-nucleotidase: surE.
* Adenylyl sulfate => P1,P4-Bis(5'-adenosyl)tetraphosphate. Adenylyl sulfate + ATP <=> Sulfate + P1,P4-Bis(5'-adenosyl)tetraphosphate (R01618, EC 2.7.7.53). Catalysed by ATP adenylyltransferase: hit2.

Modules complete in this genome:
* De novo purine biosynthesis, PRPP + glutamine => IMP (M00048)
* Adenine ribonucleotide biosynthesis, IMP => ADP,ATP (M00049)
* Deoxyribonucleotide biosynthesis, ADP/GDP/CDP/UDP => dATP/dGTP/dCTP/dUTP (M00053)
* PRPP biosynthesis, ribose-5P => PRPP (M00005)
* Pentose bisphosphate pathway (nucleoside degradation), archaea, nucleoside/NMP => 3-PGA/glycerone phosphate (M00968)
